AMP biosynthesis via de novo pathway in Shigella boydii CDC 3083-94

Class: Purine metabolism. Proteins placed by automatic annotation (unreviewed entries).

Sub-pathway: AMP from IMP
Step 2 of 2: adenylosuccinate lyase (EC 4.3.2.2). Genes: purB (SbBS512_E1309, B2TZ84)
  N(6)-(1,2-dicarboxyethyl)-AMP = fumarate + AMP [RHEA:16853]
  (2S)-2-[5-amino-1-(5-phospho-beta-D-ribosyl)imidazole-4-carboxamido]succinate = 5-amino-1-(5-phospho-beta-D-ribosyl)imidazole-4-carboxamide + fumarate [RHEA:23920]
